AGORA2 Paeniclostridium sordellii R27882: Fatty acid synthesis
Organism: Paeniclostridium sordellii R27882
81 reactions and 8 genes.
Reactions are grouped by the subsystem they have in other AGORA2 strains.

1. 3-oxoacyl-[acyl-carrier-protein] synthase (n-C10:0), EC 2.3.1.41
   H+ + Malonyl-[acyl-carrier protein] + Octanoyl-ACP (n-C8:0ACP) → 3-Oxodecanoyl-[acyl-carrier protein] + acyl carrier protein + CO2  (cytoplasm)
   Genes: Paeniclostridium_sordellii_R27882__.RAST.CDS.2245 and Paeniclostridium_sordellii_R27882__.RAST.CDS.2240
   MetaNetX MNXR81380

2. 3-oxoacyl-[acyl-carrier-protein] reductase (n-C10:0), EC 1.1.1.100
   3-Oxodecanoyl-[acyl-carrier protein] + H+ + NADPH ⇌ (R)-3-Hydroxydecanoyl-[acyl-carrier protein] + NADP+  (cytoplasm)
   Genes: Paeniclostridium_sordellii_R27882__.RAST.CDS.669 or Paeniclostridium_sordellii_R27882__.RAST.CDS.1785 or Paeniclostridium_sordellii_R27882__.RAST.CDS.1902 or Paeniclostridium_sordellii_R27882__.RAST.CDS.2243 or Paeniclostridium_sordellii_R27882__.RAST.CDS.1828 or Paeniclostridium_sordellii_R27882__.RAST.CDS.1984
   MetaNetX MNXR68183

3. 10-methyl-undecanoyl-ACPmalonyl-[acyl-carrier-protein] C-acyltransferase (decarboxylating), EC 2.3.1.41
   10-methyl-undecanoyl-ACP + H+ + Malonyl-[acyl-carrier protein] → 12-methyl-3-oxo-tridecanoyl-ACP + acyl carrier protein + CO2  (cytoplasm)
   Genes: Paeniclostridium_sordellii_R27882__.RAST.CDS.2240 and Paeniclostridium_sordellii_R27882__.RAST.CDS.2245
   MetaNetX MNXR47572

4. 12-methyl-3-oxo-tridecanoyl-ACPNADP+ oxidoreductase, EC 1.1.1.100
   12-methyl-3-oxo-tridecanoyl-ACP + H+ + NADPH ⇌ 12-methyl-3-hydroxy-tridecanoyl-ACP + NADP+  (cytoplasm)
   Genes: Paeniclostridium_sordellii_R27882__.RAST.CDS.1785 or Paeniclostridium_sordellii_R27882__.RAST.CDS.1902 or Paeniclostridium_sordellii_R27882__.RAST.CDS.669 or Paeniclostridium_sordellii_R27882__.RAST.CDS.1984 or Paeniclostridium_sordellii_R27882__.RAST.CDS.1828 or Paeniclostridium_sordellii_R27882__.RAST.CDS.2243
   MetaNetX MNXR27700

5. 3-oxoacyl-[acyl-carrier-protein] synthase (n-C12:0), EC 2.3.1.41
   Decanoyl-ACP (n-C10:0ACP) + H+ + Malonyl-[acyl-carrier protein] → 3-Oxododecanoyl-[acyl-carrier protein] + acyl carrier protein + CO2  (cytoplasm)
   Genes: Paeniclostridium_sordellii_R27882__.RAST.CDS.2245 and Paeniclostridium_sordellii_R27882__.RAST.CDS.2240
   MetaNetX MNXR81381

6. 3-oxoacyl-[acyl-carrier-protein] reductase (n-C12:0), EC 1.1.1.100
   3-Oxododecanoyl-[acyl-carrier protein] + H+ + NADPH ⇌ (R)-3-Hydroxydodecanoyl-[acyl-carrier protein] + NADP+  (cytoplasm)
   Genes: Paeniclostridium_sordellii_R27882__.RAST.CDS.669 or Paeniclostridium_sordellii_R27882__.RAST.CDS.1785 or Paeniclostridium_sordellii_R27882__.RAST.CDS.1902 or Paeniclostridium_sordellii_R27882__.RAST.CDS.1828 or Paeniclostridium_sordellii_R27882__.RAST.CDS.2243 or Paeniclostridium_sordellii_R27882__.RAST.CDS.1984
   MetaNetX MNXR68184

7. 12-methyl-tridecanoyl-ACPmalonyl-[acyl-carrier-protein] C-acyltransferase (decarboxylating), EC 2.3.1.41
   12-methyl-tridecanoyl-ACP + H+ + Malonyl-[acyl-carrier protein] → 14-methyl-3-oxo-pentadecanoyl-ACP + acyl carrier protein + CO2  (cytoplasm)
   Genes: Paeniclostridium_sordellii_R27882__.RAST.CDS.2240 and Paeniclostridium_sordellii_R27882__.RAST.CDS.2245
   MetaNetX MNXR47573

8. 14-methyl-3-oxo-pentadecanoyl-ACPNADP+ oxidoreductase, EC 1.1.1.100
   14-methyl-3-oxo-pentadecanoyl-ACP + H+ + NADPH ⇌ 14-methyl-3-hydroxy-pentadecanoyl-ACP + NADP+  (cytoplasm)
   Genes: Paeniclostridium_sordellii_R27882__.RAST.CDS.1984 or Paeniclostridium_sordellii_R27882__.RAST.CDS.1828 or Paeniclostridium_sordellii_R27882__.RAST.CDS.2243 or Paeniclostridium_sordellii_R27882__.RAST.CDS.1902 or Paeniclostridium_sordellii_R27882__.RAST.CDS.1785 or Paeniclostridium_sordellii_R27882__.RAST.CDS.669
   MetaNetX MNXR27704

9. 3-oxoacyl-[acyl-carrier-protein] synthase (n-C14:0), EC 2.3.1.41
   Dodecanoyl-ACP (n-C12:0ACP) + H+ + Malonyl-[acyl-carrier protein] → 3-Oxotetradecanoyl-[acyl-carrier protein] + acyl carrier protein + CO2  (cytoplasm)
   Genes: Paeniclostridium_sordellii_R27882__.RAST.CDS.2245 and Paeniclostridium_sordellii_R27882__.RAST.CDS.2240
   MetaNetX MNXR81382

10. 3-oxoacyl-[acyl-carrier-protein] reductase (n-C14:0), EC 1.1.1.100
   3-Oxotetradecanoyl-[acyl-carrier protein] + H+ + NADPH ⇌ (R)-3-Hydroxytetradecanoyl-[acyl-carrier protein] + NADP+  (cytoplasm)
   Genes: Paeniclostridium_sordellii_R27882__.RAST.CDS.2243 or Paeniclostridium_sordellii_R27882__.RAST.CDS.1828 or Paeniclostridium_sordellii_R27882__.RAST.CDS.1984 or Paeniclostridium_sordellii_R27882__.RAST.CDS.669 or Paeniclostridium_sordellii_R27882__.RAST.CDS.1785 or Paeniclostridium_sordellii_R27882__.RAST.CDS.1902
   MetaNetX MNXR68185

11. 3-oxoacyl-[acyl-carrier-protein] synthase (n-C16:0), EC 2.3.1.41
   H+ + Malonyl-[acyl-carrier protein] + Myristoyl-ACP (n-C14:0ACP) → 3-Oxohexadecanoyl-[acyl-carrier protein] + acyl carrier protein + CO2  (cytoplasm)
   Genes: Paeniclostridium_sordellii_R27882__.RAST.CDS.2240 and Paeniclostridium_sordellii_R27882__.RAST.CDS.2245
   MetaNetX MNXR81383

12. 3-oxoacyl-[acyl-carrier-protein] reductase (n-C16:0), EC 1.1.1.100
   3-Oxohexadecanoyl-[acyl-carrier protein] + H+ + NADPH ⇌ R-3-hydroxypalmitoyl-[acyl-carrier protein] + NADP+  (cytoplasm)
   Genes: Paeniclostridium_sordellii_R27882__.RAST.CDS.669 or Paeniclostridium_sordellii_R27882__.RAST.CDS.1785 or Paeniclostridium_sordellii_R27882__.RAST.CDS.1902 or Paeniclostridium_sordellii_R27882__.RAST.CDS.1828 or Paeniclostridium_sordellii_R27882__.RAST.CDS.2243 or Paeniclostridium_sordellii_R27882__.RAST.CDS.1984
   MetaNetX MNXR68186

13. 3-oxoacyl-[acyl-carrier-protein] synthase (n-C18:0), EC 2.3.1.41
   H+ + Malonyl-[acyl-carrier protein] + Palmitoyl-ACP (n-C16:0ACP) → 3-Oxooctadecanoyl-[acyl-carrier protein] + acyl carrier protein + CO2  (cytoplasm)
   Genes: Paeniclostridium_sordellii_R27882__.RAST.CDS.2240 and Paeniclostridium_sordellii_R27882__.RAST.CDS.2245
   MetaNetX MNXR79893

14. 3-oxoacyl-[acyl-carrier-protein] reductase (n-C18:0), EC 1.1.1.100
   3-Oxooctadecanoyl-[acyl-carrier protein] + H+ + NADPH ⇌ (R)-3-Hydroxyoctadecanoyl-[acyl-carrier protein] + NADP+  (cytoplasm)
   Genes: Paeniclostridium_sordellii_R27882__.RAST.CDS.1984 or Paeniclostridium_sordellii_R27882__.RAST.CDS.2243 or Paeniclostridium_sordellii_R27882__.RAST.CDS.1828 or Paeniclostridium_sordellii_R27882__.RAST.CDS.1902 or Paeniclostridium_sordellii_R27882__.RAST.CDS.1785 or Paeniclostridium_sordellii_R27882__.RAST.CDS.669
   MetaNetX MNXR27735

15. 2-methylpropionyl-ACPmalonyl-[acyl-carrier-protein] C-acyltransferase (decarboxylating), EC 2.3.1.41
   2-methylpropionyl-ACP,isobutyryl-ACP + H+ + Malonyl-[acyl-carrier protein] → 4-methyl-3-oxo-pentanoyl-ACP + acyl carrier protein + CO2  (cytoplasm)
   Genes: Paeniclostridium_sordellii_R27882__.RAST.CDS.2245 and Paeniclostridium_sordellii_R27882__.RAST.CDS.2240
   MetaNetX MNXR47568

16. 4-methyl-3-oxo-pentanoyl-ACPNADP+ oxidoreductase, EC 1.1.1.100
   4-methyl-3-oxo-pentanoyl-ACP + H+ + NADPH ⇌ 4-methyl-3-hydroxy-pentanoyl-ACP + NADP+  (cytoplasm)
   Genes: Paeniclostridium_sordellii_R27882__.RAST.CDS.2243 or Paeniclostridium_sordellii_R27882__.RAST.CDS.1828 or Paeniclostridium_sordellii_R27882__.RAST.CDS.1984 or Paeniclostridium_sordellii_R27882__.RAST.CDS.669 or Paeniclostridium_sordellii_R27882__.RAST.CDS.1785 or Paeniclostridium_sordellii_R27882__.RAST.CDS.1902
   MetaNetX MNXR27684

17. 3-methylbutanoyl-ACPmalonyl-[acyl-carrier-protein] C-acyltransferase (decarboxylating), EC 2.3.1.41
   3-methylbutanoyl-ACP,isovaleryl-ACP + H+ + Malonyl-[acyl-carrier protein] → 5-methyl-3-oxo-hexanoyl-ACP + acyl carrier protein + CO2  (cytoplasm)
   Genes: Paeniclostridium_sordellii_R27882__.RAST.CDS.2240 and Paeniclostridium_sordellii_R27882__.RAST.CDS.2245
   MetaNetX MNXR47561

18. 5-methyl-3-oxo-hexanoyl-ACPNADP+ oxidoreductase, EC 1.1.1.100
   5-methyl-3-oxo-hexanoyl-ACP + H+ + NADPH ⇌ 5-methyl-3-hydroxy-hexanoyl-ACP + NADP+  (cytoplasm)
   Genes: Paeniclostridium_sordellii_R27882__.RAST.CDS.1984 or Paeniclostridium_sordellii_R27882__.RAST.CDS.2243 or Paeniclostridium_sordellii_R27882__.RAST.CDS.1828 or Paeniclostridium_sordellii_R27882__.RAST.CDS.1902 or Paeniclostridium_sordellii_R27882__.RAST.CDS.1785 or Paeniclostridium_sordellii_R27882__.RAST.CDS.669
   MetaNetX MNXR27659

19. 5-methyl-3-hydroxy-hexanoyl-ACP hydro-lyase, EC 4.2.1.59
   5-methyl-3-hydroxy-hexanoyl-ACP → 5-methyl-trans-hex-2-enoyl-ACP + H2O  (cytoplasm)
   MetaNetX MNXR27660

20. 5mthex2eACP[c][e]:nad[c]P+ oxidoreductase (A-specific), EC 1.3.1.10
   5-methyl-trans-hex-2-enoyl-ACP + H+ + NADPH → 5-methyl-hexanoyl-ACP + NADP+  (cytoplasm)
   MetaNetX MNXR27661

21. 5-methyl-hexanoyl-ACPmalonyl-[acyl-carrier-protein] C-acyltransferase (decarboxylating), EC 2.3.1.41
   5-methyl-hexanoyl-ACP + H+ + Malonyl-[acyl-carrier protein] → 7-methyl-3-oxo-octanoyl-ACP + acyl carrier protein + CO2  (cytoplasm)
   Genes: Paeniclostridium_sordellii_R27882__.RAST.CDS.2245 and Paeniclostridium_sordellii_R27882__.RAST.CDS.2240
   MetaNetX MNXR47562

22. 7-methyl-3-oxo-octanoyl-ACPNADP+ oxidoreductase, EC 1.1.1.100
   7-methyl-3-oxo-octanoyl-ACP + H+ + NADPH ⇌ 7-methyl-3-hydroxy-octanoyl-ACP + NADP+  (cytoplasm)
   Genes: Paeniclostridium_sordellii_R27882__.RAST.CDS.1902 or Paeniclostridium_sordellii_R27882__.RAST.CDS.1785 or Paeniclostridium_sordellii_R27882__.RAST.CDS.669 or Paeniclostridium_sordellii_R27882__.RAST.CDS.1984 or Paeniclostridium_sordellii_R27882__.RAST.CDS.1828 or Paeniclostridium_sordellii_R27882__.RAST.CDS.2243
   MetaNetX MNXR27663

23. 7-methyl-3-hydroxy-octanoyl-ACP hydro-lyase, EC 4.2.1.59
   7-methyl-3-hydroxy-octanoyl-ACP → 7-methyl-trans-oct-2-enoyl-ACP + H2O  (cytoplasm)
   MetaNetX MNXR27664

24. 7mtoct2eACP[c][e]:nad[c]P+ oxidoreductase (A-specific), EC 1.3.1.10
   7-methyl-trans-oct-2-enoyl-ACP + H+ + NADPH → 7-methyl-octanoyl-ACP + NADP+  (cytoplasm)
   MetaNetX MNXR27665

25. 7-methyl-octanoyl-ACPmalonyl-[acyl-carrier-protein] C-acyltransferase (decarboxylating), EC 2.3.1.41
   7-methyl-octanoyl-ACP + H+ + Malonyl-[acyl-carrier protein] → 9-methyl-3-oxo-decanoyl-ACP + acyl carrier protein + CO2  (cytoplasm)
   Genes: Paeniclostridium_sordellii_R27882__.RAST.CDS.2245 and Paeniclostridium_sordellii_R27882__.RAST.CDS.2240
   MetaNetX MNXR47563

26. 9-methyl-3-oxo-decanoyl-ACPNADP+ oxidoreductase, EC 1.1.1.100
   9-methyl-3-oxo-decanoyl-ACP + H+ + NADPH ⇌ 9-methyl-3-hydroxy-decanoyl-ACP + NADP+  (cytoplasm)
   Genes: Paeniclostridium_sordellii_R27882__.RAST.CDS.1902 or Paeniclostridium_sordellii_R27882__.RAST.CDS.1785 or Paeniclostridium_sordellii_R27882__.RAST.CDS.669 or Paeniclostridium_sordellii_R27882__.RAST.CDS.1984 or Paeniclostridium_sordellii_R27882__.RAST.CDS.1828 or Paeniclostridium_sordellii_R27882__.RAST.CDS.2243
   MetaNetX MNXR27667

27. 9-methyl-3-hydroxy-decanoyl-ACP hydro-lyase, EC 4.2.1.59
   9-methyl-3-hydroxy-decanoyl-ACP → 9-methyl-trans-dec-2-enoyl-ACP + H2O  (cytoplasm)
   MetaNetX MNXR27668

28. 9-methyl-trans-dec-2-enoyl-ACPNAD+ oxidoreductase (A-specific), EC 1.3.1.9
   9-methyl-trans-dec-2-enoyl-ACP + H+ + NADH → 9-methyl-decanoyl-ACP + NAD+  (cytoplasm)
   MetaNetX MNXR27715

29. 9-methyl-decanoyl-ACPmalonyl-[acyl-carrier-protein] C-acyltransferase (decarboxylating), EC 2.3.1.41
   9-methyl-decanoyl-ACP + H+ + Malonyl-[acyl-carrier protein] → 11-methyl-3-oxo-dodecanoyl-ACP + acyl carrier protein + CO2  (cytoplasm)
   Genes: Paeniclostridium_sordellii_R27882__.RAST.CDS.2240 and Paeniclostridium_sordellii_R27882__.RAST.CDS.2245
   MetaNetX MNXR47564

30. 11-methyl-3-oxo-dodecanoyl-ACPNADP+ oxidoreductase, EC 1.1.1.100
   11-methyl-3-oxo-dodecanoyl-ACP + H+ + NADPH ⇌ 11-methyl-3-hydroxy-dodecanoyl-ACP + NADP+  (cytoplasm)
   Genes: Paeniclostridium_sordellii_R27882__.RAST.CDS.1828 or Paeniclostridium_sordellii_R27882__.RAST.CDS.2243 or Paeniclostridium_sordellii_R27882__.RAST.CDS.1984 or Paeniclostridium_sordellii_R27882__.RAST.CDS.669 or Paeniclostridium_sordellii_R27882__.RAST.CDS.1785 or Paeniclostridium_sordellii_R27882__.RAST.CDS.1902
   MetaNetX MNXR27671

31. 11-methyl-3-hydroxy-dodecanoyl-ACP hydro-lyase, EC 4.2.1.59
   11-methyl-3-hydroxy-dodecanoyl-ACP → 11-methyl-trans-dodec-2-enoyl-ACP + H2O  (cytoplasm)
   MetaNetX MNXR27672

32. 11-methyl-trans-dodec-2-enoyl-ACPNAD+ oxidoreductase (A-specific), EC 1.3.1.9
   11-methyl-trans-dodec-2-enoyl-ACP + H+ + NADH → 11-methyl-dodecanoyl-ACP + NAD+  (cytoplasm)
   MetaNetX MNXR27716

33. 11-methyl-dodecanoyl-ACPmalonyl-[acyl-carrier-protein] C-acyltransferase (decarboxylating), EC 2.3.1.41
   11-methyl-dodecanoyl-ACP + H+ + Malonyl-[acyl-carrier protein] → 13-methyl-3-oxo-tetra-decanoyl-ACP + acyl carrier protein + CO2  (cytoplasm)
   Genes: Paeniclostridium_sordellii_R27882__.RAST.CDS.2245 and Paeniclostridium_sordellii_R27882__.RAST.CDS.2240
   MetaNetX MNXR47565

34. 13-methyl-3-oxo-tetra-decanoyl-ACPNADP+ oxidoreductase, EC 1.1.1.100
   13-methyl-3-oxo-tetra-decanoyl-ACP + H+ + NADPH ⇌ 13-methyl-3-hydroxy-tetra-decanoyl-ACP + NADP+  (cytoplasm)
   Genes: Paeniclostridium_sordellii_R27882__.RAST.CDS.1984 or Paeniclostridium_sordellii_R27882__.RAST.CDS.2243 or Paeniclostridium_sordellii_R27882__.RAST.CDS.1828 or Paeniclostridium_sordellii_R27882__.RAST.CDS.1902 or Paeniclostridium_sordellii_R27882__.RAST.CDS.1785 or Paeniclostridium_sordellii_R27882__.RAST.CDS.669
   MetaNetX MNXR27675

35. 13-methyl-3-hydroxy-tetra-decanoyl-ACP hydro-lyase, EC 4.2.1.59
   13-methyl-3-hydroxy-tetra-decanoyl-ACP → 13-methyl-trans-tetra-dec-2-enoyl-ACP + H2O  (cytoplasm)
   MetaNetX MNXR27676

36. 13-methyl-trans-tetra-dec-2-enoyl-ACPNAD+ oxidoreductase (A-specific), EC 1.3.1.9
   13-methyl-trans-tetra-dec-2-enoyl-ACP + H+ + NADH → 13-methyl-tetra-decanoyl-ACP + NAD+  (cytoplasm)
   MetaNetX MNXR27717

37. 13-methyl-tetra-decanoyl-ACPmalonyl-[acyl-carrier-protein] C-acyltransferase (decarboxylating), EC 2.3.1.41
   13-methyl-tetra-decanoyl-ACP + H+ + Malonyl-[acyl-carrier protein] → 15-methyl-3-oxo-hexa-decanoyl-ACP + acyl carrier protein + CO2  (cytoplasm)
   Genes: Paeniclostridium_sordellii_R27882__.RAST.CDS.2245 and Paeniclostridium_sordellii_R27882__.RAST.CDS.2240
   MetaNetX MNXR47566

38. 15-methyl-3-oxo-hexa-decanoyl-ACPNADP+ oxidoreductase, EC 1.1.1.100
   15-methyl-3-oxo-hexa-decanoyl-ACP + H+ + NADPH ⇌ 15-methyl-3-hydroxy-hexa-decanoyl-ACP + NADP+  (cytoplasm)
   Genes: Paeniclostridium_sordellii_R27882__.RAST.CDS.1828 or Paeniclostridium_sordellii_R27882__.RAST.CDS.2243 or Paeniclostridium_sordellii_R27882__.RAST.CDS.1984 or Paeniclostridium_sordellii_R27882__.RAST.CDS.669 or Paeniclostridium_sordellii_R27882__.RAST.CDS.1785 or Paeniclostridium_sordellii_R27882__.RAST.CDS.1902
   MetaNetX MNXR27679

39. 15-methyl-3-hydroxy-hexa-decanoyl-ACP hydro-lyase, EC 4.2.1.59
   15-methyl-3-hydroxy-hexa-decanoyl-ACP → 15-methyl-trans-hexa-dec-2-enoyl-ACP + H2O  (cytoplasm)
   MetaNetX MNXR27680

40. 15mtpalm2eACP[c][e]:nad[c]P+ oxidoreductase (A-specific), EC 1.3.1.10
   15-methyl-trans-hexa-dec-2-enoyl-ACP + H+ + NADPH → 15-methyl-hexa-decanoyl-ACP + NADP+  (cytoplasm)
   MetaNetX MNXR27681

41. 4-methyl-3-oxo-hexanoyl-ACPmalonyl-[acyl-carrier-protein] C-acyltransferase (decarboxylating), EC 2.3.1.41
   2-methylbutanoyl-ACP,2-methylbutyryl-ACP + H+ + Malonyl-[acyl-carrier protein] → 4-methyl-3-oxo-hexanoyl-ACP + acyl carrier protein + CO2  (cytoplasm)
   Genes: Paeniclostridium_sordellii_R27882__.RAST.CDS.2245 and Paeniclostridium_sordellii_R27882__.RAST.CDS.2240
   MetaNetX MNXR47554

42. 4-methyl-3-oxo-hexanoyl-ACPNADP+ oxidoreductase, EC 1.1.1.100
   4-methyl-3-oxo-hexanoyl-ACP + H+ + NADPH ⇌ 4-methyl-3-hydroxy-hexanoyl-ACP + NADP+  (cytoplasm)
   Genes: Paeniclostridium_sordellii_R27882__.RAST.CDS.1902 or Paeniclostridium_sordellii_R27882__.RAST.CDS.1785 or Paeniclostridium_sordellii_R27882__.RAST.CDS.669 or Paeniclostridium_sordellii_R27882__.RAST.CDS.1984 or Paeniclostridium_sordellii_R27882__.RAST.CDS.1828 or Paeniclostridium_sordellii_R27882__.RAST.CDS.2243
   MetaNetX MNXR27634

43. 4-methyl-3-hydroxy-hexanoyl-ACP hydro-lyase, EC 4.2.1.59
   4-methyl-3-hydroxy-hexanoyl-ACP → 4-methyl-trans-hex-2-enoyl-ACP + H2O  (cytoplasm)
   MetaNetX MNXR27635

44. 4mthex2eACP[c][e]:nad[c]P+ oxidoreductase (A-specific), EC 1.3.1.10
   4-methyl-trans-hex-2-enoyl-ACP + H+ + NADPH → 4-methyl-hexanoyl-ACP + NADP+  (cytoplasm)
   MetaNetX MNXR27636

45. 4-methyl-hexanoyl-ACPmalonyl-[acyl-carrier-protein] C-acyltransferase (decarboxylating), EC 2.3.1.41
   4-methyl-hexanoyl-ACP + H+ + Malonyl-[acyl-carrier protein] → 6-methyl-3-oxo-octanoyl-ACP + acyl carrier protein + CO2  (cytoplasm)
   Genes: Paeniclostridium_sordellii_R27882__.RAST.CDS.2240 and Paeniclostridium_sordellii_R27882__.RAST.CDS.2245
   MetaNetX MNXR47555

46. 6-methyl-3-oxo-octanoyl-ACPNADP+ oxidoreductase, EC 1.1.1.100
   6-methyl-3-oxo-octanoyl-ACP + H+ + NADPH ⇌ 6-methyl-3-hydroxy-octanoyl-ACP + NADP+  (cytoplasm)
   Genes: Paeniclostridium_sordellii_R27882__.RAST.CDS.1984 or Paeniclostridium_sordellii_R27882__.RAST.CDS.1828 or Paeniclostridium_sordellii_R27882__.RAST.CDS.2243 or Paeniclostridium_sordellii_R27882__.RAST.CDS.1902 or Paeniclostridium_sordellii_R27882__.RAST.CDS.1785 or Paeniclostridium_sordellii_R27882__.RAST.CDS.669
   MetaNetX MNXR27638

47. 6-methyl-3-hydroxy-octanoyl-ACP hydro-lyase, EC 4.2.1.59
   6-methyl-3-hydroxy-octanoyl-ACP → 6-methyl-trans-oct-2-enoyl-ACP + H2O  (cytoplasm)
   MetaNetX MNXR27639

48. 6-methyl-trans-oct-2-enoyl-ACPNAD+ oxidoreductase (A-specific), EC 1.3.1.9
   6-methyl-trans-oct-2-enoyl-ACP + H+ + NADH → 6-methyl-octanoyl-ACP + NAD+  (cytoplasm)
   MetaNetX MNXR27708

49. 6-methyl-octanoyl-ACPmalonyl-[acyl-carrier-protein] C-acyltransferase (decarboxylating), EC 2.3.1.41
   6-methyl-octanoyl-ACP + H+ + Malonyl-[acyl-carrier protein] → 8-methyl-3-oxo-decanoyl-ACP + acyl carrier protein + CO2  (cytoplasm)
   Genes: Paeniclostridium_sordellii_R27882__.RAST.CDS.2245 and Paeniclostridium_sordellii_R27882__.RAST.CDS.2240
   MetaNetX MNXR47556

50. 8-methyl-3-oxo-decanoyl-ACPNADP+ oxidoreductase, EC 1.1.1.100
   8-methyl-3-oxo-decanoyl-ACP + H+ + NADPH ⇌ 8-methyl-3-hydroxy-decanoyl-ACP + NADP+  (cytoplasm)
   Genes: Paeniclostridium_sordellii_R27882__.RAST.CDS.1828 or Paeniclostridium_sordellii_R27882__.RAST.CDS.2243 or Paeniclostridium_sordellii_R27882__.RAST.CDS.1984 or Paeniclostridium_sordellii_R27882__.RAST.CDS.669 or Paeniclostridium_sordellii_R27882__.RAST.CDS.1902 or Paeniclostridium_sordellii_R27882__.RAST.CDS.1785
   MetaNetX MNXR27642

51. 8-methyl-3-hydroxy-decanoyl-ACP hydro-lyase, EC 4.2.1.59
   8-methyl-3-hydroxy-decanoyl-ACP → 8-methyl-trans-dec-2-enoyl-ACP + H2O  (cytoplasm)
   MetaNetX MNXR27643

52. 8-methyl-trans-dec-2-enoyl-ACPNAD+ oxidoreductase (A-specific), EC 1.3.1.9
   8-methyl-trans-dec-2-enoyl-ACP + H+ + NADH → 8-methyl-decanoyl-ACP + NAD+  (cytoplasm)
   MetaNetX MNXR27709

53. 8-methyl-decanoyl-ACPmalonyl-[acyl-carrier-protein] C-acyltransferase (decarboxylating), EC 2.3.1.41
   8-methyl-decanoyl-ACP + H+ + Malonyl-[acyl-carrier protein] → 10-methyl-3-oxo-dodecanoyl-ACP + acyl carrier protein + CO2  (cytoplasm)
   Genes: Paeniclostridium_sordellii_R27882__.RAST.CDS.2240 and Paeniclostridium_sordellii_R27882__.RAST.CDS.2245
   MetaNetX MNXR47557

54. 10-methyl-3-oxo-dodecanoyl-ACPNADP+ oxidoreductase, EC 1.1.1.100
   10-methyl-3-oxo-dodecanoyl-ACP + H+ + NADPH ⇌ 10-methyl-3-hydroxy-dodecanoyl-ACP + NADP+  (cytoplasm)
   Genes: Paeniclostridium_sordellii_R27882__.RAST.CDS.1984 or Paeniclostridium_sordellii_R27882__.RAST.CDS.1828 or Paeniclostridium_sordellii_R27882__.RAST.CDS.2243 or Paeniclostridium_sordellii_R27882__.RAST.CDS.1902 or Paeniclostridium_sordellii_R27882__.RAST.CDS.1785 or Paeniclostridium_sordellii_R27882__.RAST.CDS.669
   MetaNetX MNXR27646

55. 10-methyl-3-hydroxy-dodecanoyl-ACP hydro-lyase, EC 4.2.1.59
   10-methyl-3-hydroxy-dodecanoyl-ACP → 10-methyl-trans-dodec-2-enoyl-ACP + H2O  (cytoplasm)
   MetaNetX MNXR27647

56. 10mtddec2eACP[c][e]:nad[c]P+ oxidoreductase (A-specific), EC 1.3.1.10
   10-methyl-trans-dodec-2-enoyl-ACP + H+ + NADPH → 10-methyl-dodecanoyl-ACP + NADP+  (cytoplasm)
   MetaNetX MNXR27648

57. 10-methyl-dodecanoyl-ACPmalonyl-[acyl-carrier-protein] C-acyltransferase (decarboxylating), EC 2.3.1.41
   10-methyl-dodecanoyl-ACP + H+ + Malonyl-[acyl-carrier protein] → 12-methyl-3-oxo-tetra-decanoyl-ACP + acyl carrier protein + CO2  (cytoplasm)
   Genes: Paeniclostridium_sordellii_R27882__.RAST.CDS.2245 and Paeniclostridium_sordellii_R27882__.RAST.CDS.2240
   MetaNetX MNXR47558

58. 12-methyl-3-oxo-tetra-decanoyl-ACPNADP+ oxidoreductase, EC 1.1.1.100
   12-methyl-3-oxo-tetra-decanoyl-ACP + H+ + NADPH ⇌ 12-methyl-3-hydroxy-tetra-decanoyl-ACP + NADP+  (cytoplasm)
   Genes: Paeniclostridium_sordellii_R27882__.RAST.CDS.2243 or Paeniclostridium_sordellii_R27882__.RAST.CDS.1828 or Paeniclostridium_sordellii_R27882__.RAST.CDS.1984 or Paeniclostridium_sordellii_R27882__.RAST.CDS.669 or Paeniclostridium_sordellii_R27882__.RAST.CDS.1785 or Paeniclostridium_sordellii_R27882__.RAST.CDS.1902
   MetaNetX MNXR27650

59. 12-methyl-3-hydroxy-tetra-decanoyl-ACP hydro-lyase, EC 4.2.1.59
   12-methyl-3-hydroxy-tetra-decanoyl-ACP → 12-methyl-trans-tetra-dec-2-enoyl-ACP + H2O  (cytoplasm)
   MetaNetX MNXR27651

60. 12-methyl-trans-tetra-dec-2-enoyl-ACPNAD+ oxidoreductase (A-specific), EC 1.3.1.9
   12-methyl-trans-tetra-dec-2-enoyl-ACP + H+ + NADH → 12-methyl-tetra-decanoyl-ACP + NAD+  (cytoplasm)
   MetaNetX MNXR27711

61. 12-methyl-tetra-decanoyl-ACPmalonyl-[acyl-carrier-protein] C-acyltransferase (decarboxylating), EC 2.3.1.41
   12-methyl-tetra-decanoyl-ACP + H+ + Malonyl-[acyl-carrier protein] → 14-methyl-3-oxo-hexa-decanoyl-ACP + acyl carrier protein + CO2  (cytoplasm)
   Genes: Paeniclostridium_sordellii_R27882__.RAST.CDS.2240 and Paeniclostridium_sordellii_R27882__.RAST.CDS.2245
   MetaNetX MNXR47559

62. 14-methyl-3-oxo-hexa-decanoyl-ACPNADP+ oxidoreductase, EC 1.1.1.100
   14-methyl-3-oxo-hexa-decanoyl-ACP + H+ + NADPH ⇌ 14-methyl-3-hydroxy-hexa-decanoyl-ACP + NADP+  (cytoplasm)
   Genes: Paeniclostridium_sordellii_R27882__.RAST.CDS.2243 or Paeniclostridium_sordellii_R27882__.RAST.CDS.1828 or Paeniclostridium_sordellii_R27882__.RAST.CDS.1984 or Paeniclostridium_sordellii_R27882__.RAST.CDS.669 or Paeniclostridium_sordellii_R27882__.RAST.CDS.1902 or Paeniclostridium_sordellii_R27882__.RAST.CDS.1785
   MetaNetX MNXR27654

63. 14-methyl-3-hydroxy-hexa-decanoyl-ACP hydro-lyase, EC 4.2.1.59
   14-methyl-3-hydroxy-hexa-decanoyl-ACP → 14-methyl-trans-hexa-dec-2-enoyl-ACP + H2O  (cytoplasm)
   MetaNetX MNXR27655

64. 14mtpalm2eACP[c][e]:nad[c]P+ oxidoreductase (A-specific), EC 1.3.1.10
   14-methyl-trans-hexa-dec-2-enoyl-ACP + H+ + NADPH → 14-methyl-hexa-decanoyl-ACP + NADP+  (cytoplasm)
   MetaNetX MNXR27656

65. 4-methyl-pentanoyl-ACPmalonyl-[acyl-carrier-protein] C-acyltransferase (decarboxylating), EC 2.3.1.41
   4-methyl-pentanoyl-ACP + H+ + Malonyl-[acyl-carrier protein] → 6-methyl-3-oxo-heptanoyl-ACP + acyl carrier protein + CO2  (cytoplasm)
   Genes: Paeniclostridium_sordellii_R27882__.RAST.CDS.2245 and Paeniclostridium_sordellii_R27882__.RAST.CDS.2240
   MetaNetX MNXR47569

66. 6-methyl-3-oxo-heptanoyl-ACPNADP+ oxidoreductase, EC 1.1.1.100
   6-methyl-3-oxo-heptanoyl-ACP + H+ + NADPH ⇌ 6-methyl-3-hydroxy-heptanoyl-ACP + NADP+  (cytoplasm)
   Genes: Paeniclostridium_sordellii_R27882__.RAST.CDS.2243 or Paeniclostridium_sordellii_R27882__.RAST.CDS.1828 or Paeniclostridium_sordellii_R27882__.RAST.CDS.1984 or Paeniclostridium_sordellii_R27882__.RAST.CDS.669 or Paeniclostridium_sordellii_R27882__.RAST.CDS.1785 or Paeniclostridium_sordellii_R27882__.RAST.CDS.1902
   MetaNetX MNXR27688

67. 3-oxoacyl-[acyl-carrier-protein] synthase (n-C6:0), EC 2.3.1.41
   Butyryl-ACP (n-C4:0ACP) + H+ + Malonyl-[acyl-carrier protein] → 3-Oxohexanoyl-[acyl-carrier protein] + acyl carrier protein + CO2  (cytoplasm)
   Genes: Paeniclostridium_sordellii_R27882__.RAST.CDS.2240 and Paeniclostridium_sordellii_R27882__.RAST.CDS.2245
   MetaNetX MNXR81385

68. 3-oxoacyl-[acyl-carrier-protein] reductase (n-C6:0), EC 1.1.1.100
   3-Oxohexanoyl-[acyl-carrier protein] + H+ + NADPH ⇌ (R)-3-Hydroxyhexanoyl-[acyl-carrier protein] + NADP+  (cytoplasm)
   Genes: Paeniclostridium_sordellii_R27882__.RAST.CDS.1984 or Paeniclostridium_sordellii_R27882__.RAST.CDS.2243 or Paeniclostridium_sordellii_R27882__.RAST.CDS.1828 or Paeniclostridium_sordellii_R27882__.RAST.CDS.1902 or Paeniclostridium_sordellii_R27882__.RAST.CDS.1785 or Paeniclostridium_sordellii_R27882__.RAST.CDS.669
   MetaNetX MNXR68190

69. 6-methyl-heptanoyl-ACPmalonyl-[acyl-carrier-protein] C-acyltransferase (decarboxylating), EC 2.3.1.41
   6-methyl-heptanoyl-ACP + H+ + Malonyl-[acyl-carrier protein] → 8-methyl-3-oxo-nonanoyl-ACP + acyl carrier protein + CO2  (cytoplasm)
   Genes: Paeniclostridium_sordellii_R27882__.RAST.CDS.2245 and Paeniclostridium_sordellii_R27882__.RAST.CDS.2240
   MetaNetX MNXR47570

70. 8-methyl-3-oxo-nonanoyl-ACPNADP+ oxidoreductase, EC 1.1.1.100
   8-methyl-3-oxo-nonanoyl-ACP + H+ + NADPH ⇌ 8-methyl-3-hydroxy-nonanoyl-ACP + NADP+  (cytoplasm)
   Genes: Paeniclostridium_sordellii_R27882__.RAST.CDS.669 or Paeniclostridium_sordellii_R27882__.RAST.CDS.1785 or Paeniclostridium_sordellii_R27882__.RAST.CDS.1902 or Paeniclostridium_sordellii_R27882__.RAST.CDS.2243 or Paeniclostridium_sordellii_R27882__.RAST.CDS.1828 or Paeniclostridium_sordellii_R27882__.RAST.CDS.1984
   MetaNetX MNXR27692

71. 3-oxoacyl-[acyl-carrier-protein] synthase (n-C8:0), EC 2.3.1.41
   H+ + Hexanoyl-ACP (n-C6:0ACP) + Malonyl-[acyl-carrier protein] → 3-Oxooctanoyl-[acyl-carrier protein] + acyl carrier protein + CO2  (cytoplasm)
   Genes: Paeniclostridium_sordellii_R27882__.RAST.CDS.2245 and Paeniclostridium_sordellii_R27882__.RAST.CDS.2240
   MetaNetX MNXR81386

72. 3-oxoacyl-[acyl-carrier-protein] reductase (n-C8:0), EC 1.1.1.100
   3-Oxooctanoyl-[acyl-carrier protein] + H+ + NADPH ⇌ (R)-3-Hydroxyoctanoyl-[acyl-carrier protein] + NADP+  (cytoplasm)
   Genes: Paeniclostridium_sordellii_R27882__.RAST.CDS.1984 or Paeniclostridium_sordellii_R27882__.RAST.CDS.1828 or Paeniclostridium_sordellii_R27882__.RAST.CDS.2243 or Paeniclostridium_sordellii_R27882__.RAST.CDS.1902 or Paeniclostridium_sordellii_R27882__.RAST.CDS.1785 or Paeniclostridium_sordellii_R27882__.RAST.CDS.669
   MetaNetX MNXR68191

73. 8-methyl-nonanoyl-ACPmalonyl-[acyl-carrier-protein] C-acyltransferase (decarboxylating), EC 2.3.1.41
   8-methyl-nonanoyl-ACP + H+ + Malonyl-[acyl-carrier protein] → 10-methyl-3-oxo-undecanoyl-ACP + acyl carrier protein + CO2  (cytoplasm)
   Genes: Paeniclostridium_sordellii_R27882__.RAST.CDS.2245 and Paeniclostridium_sordellii_R27882__.RAST.CDS.2240
   MetaNetX MNXR47571

74. 10-methyl-3-oxo-undecanoyl-ACPNADP+ oxidoreductase, EC 1.1.1.100
   10-methyl-3-oxo-undecanoyl-ACP + H+ + NADPH ⇌ 10-methyl-3-hydroxy-undecanoyl-ACP + NADP+  (cytoplasm)
   Genes: Paeniclostridium_sordellii_R27882__.RAST.CDS.1785 or Paeniclostridium_sordellii_R27882__.RAST.CDS.1902 or Paeniclostridium_sordellii_R27882__.RAST.CDS.669 or Paeniclostridium_sordellii_R27882__.RAST.CDS.1984 or Paeniclostridium_sordellii_R27882__.RAST.CDS.1828 or Paeniclostridium_sordellii_R27882__.RAST.CDS.2243
   MetaNetX MNXR27696

75. 3-hydroxyacyl-CoA ((R)-3-hydroxybutanoyl-CoA), EC 4.2.1.55
   (R)-3-hydroxybutanoyl-CoA(4-) ⇌ crotonoyl-CoA(4-) + H2O  (cytoplasm)
   MetaNetX MNXR154

76. 3-hydroxyacyl-CoA dehydratase (3-hydroxybutanoyl-CoA), EC 4.2.1.17
   (S)-3-hydroxybutanoyl-CoA(4-) ⇌ crotonoyl-CoA(4-) + H2O  (cytoplasm)
   MetaNetX MNXR1863

77. 2-Methylprop-2-enoyl-CoA (2-Methylbut-2-enoyl-CoA), EC 4.2.1.17
   2-methylcrotonoyl-CoA(4-) + H2O ⇌ (2S,3S)-3-hydroxy-2-methylbutanoyl-CoA(4-)  (cytoplasm)
   MetaNetX MNXR1873

78. 3-hydroxyacyl-CoA dehydrogenase (2-Methylacetoacetyl-CoA), EC 1.1.1.35
   (2S,3S)-3-hydroxy-2-methylbutanoyl-CoA(4-) + NAD+ ⇌ 2-methylacetoacetyl-CoA(4-) + H+ + NADH  (cytoplasm)
   MetaNetX MNXR2909

79. 3-hydroxyacyl-CoA dehydrogenase (acetoacetyl-CoA), EC 1.1.1.35
   Acetoacetyl-CoA + H+ + NADH ⇌ (S)-3-hydroxybutanoyl-CoA(4-) + NAD+  (cytoplasm)
   MetaNetX MNXR2899

80. beta-ketoacyl-ACP synthase, EC 2.3.1.41
   Acetyl-ACP + H+ + Malonyl-[acyl-carrier protein] → acyl carrier protein + Acetoacetyl-ACP + CO2  (cytoplasm)
   Genes: Paeniclostridium_sordellii_R27882__.RAST.CDS.2245 and Paeniclostridium_sordellii_R27882__.RAST.CDS.2240
   MetaNetX MNXR83172

81. 3-oxoacyl-[acyl-carrier-protein] reductase (n-C4:0), EC 1.1.1.100
   Acetoacetyl-ACP + H+ + NADPH ⇌ (3R)-3-Hydroxyacyl-[acyl-carrier protein] + NADP+  (cytoplasm)
   Genes: Paeniclostridium_sordellii_R27882__.RAST.CDS.1984 or Paeniclostridium_sordellii_R27882__.RAST.CDS.2243 or Paeniclostridium_sordellii_R27882__.RAST.CDS.1828 or Paeniclostridium_sordellii_R27882__.RAST.CDS.1902 or Paeniclostridium_sordellii_R27882__.RAST.CDS.1785 or Paeniclostridium_sordellii_R27882__.RAST.CDS.669
   MetaNetX MNXR74285